Oxalate degradation in Caballeronia mineralivorans PML1(12)

Class: Metabolic intermediate degradation. Proteins placed by automatic annotation (unreviewed entries).

Sub-pathway: CO(2) and formate from oxalate
Step 1 of 2: formyl-CoA transferase (EC 2.8.3.16). Genes: frc (EOS_10715, A0A0J1D0H6), frc (EOS_10770, A0A0J1D0V3)
  formyl-CoA + oxalate = oxalyl-CoA + formate [RHEA:16545]
